Glycerol degradation via glycerol kinase pathway in Dongibacter bovis

Class: Polyol metabolism. Proteins placed by automatic annotation (unreviewed entries).

Sub-pathway: sn-glycerol 3-phosphate from glycerol
Step 1 of 1: glycerol kinase (EC 2.7.1.30). Genes: glpK (HF878_05420, A0A848B422), glpK (HF878_05430, A0A848B8Z8)
  glycerol + ATP = sn-glycerol 3-phosphate + ADP + H(+) [RHEA:21644]

Sub-pathway: glycerone phosphate from sn-glycerol 3-phosphate (anaerobic route)
Step 1 of 1: glycerol-3-phosphate dehydrogenase (EC 1.1.5.3). Genes: glpA (HF878_05400, A0A848B610)
  a quinone + sn-glycerol 3-phosphate = dihydroxyacetone phosphate + a quinol [RHEA:18977]
